Ribosome 50S subunit in Aquifex aeolicus VF5

Genome GCF_000008625.1 (Aquificota); 33 of 33 orthologous groups present.

- RplA, Ribosomal protein L1 (COG0081): AQ_RS07615 (WP_010881264.1, 242 aa)
- RplB, Ribosomal protein L2 (COG0090): AQ_RS00035 (WP_010879930.1, 304 aa)
- RplC, Ribosomal protein L3 (COG0087): AQ_RS00020 (WP_010879927.1, 241 aa)
- RplD, Ribosomal protein L4 (COG0088): AQ_RS00025 (WP_010879928.1, 199 aa)
- RplE, Ribosomal protein L5 (COG0094): AQ_RS06430 (WP_010881071.1, 188 aa)
- RplF, Ribosomal protein L6P/L9E (COG0097): AQ_RS06415 (WP_010881068.1, 183 aa)
- RplI, Ribosomal protein L9 (COG0359): AQ_RS08000 (WP_010881335.1, 149 aa)
- RplJ, Ribosomal protein L10 (COG0244): AQ_RS07620 (WP_010881265.1, 199 aa)
- RplK, Ribosomal protein L11 (COG0080): AQ_RS07610 (WP_010881263.1, 145 aa)
- RplL, Ribosomal protein L7/L12 (COG0222): AQ_RS07625 (WP_010881266.1, 128 aa)
- RplM, Ribosomal protein L13 (COG0102): AQ_RS07375 (WP_010881226.1, 144 aa)
- RplN, Ribosomal protein L14 (COG0093): AQ_RS06440 (WP_010881073.1, 121 aa)
- RplO, Ribosomal protein L15 (COG0200): AQ_RS06395 (WP_010881064.1, 149 aa)
- RplP, Ribosomal protein L16/L10AE (COG0197): AQ_RS00055 (WP_010879934.1, 142 aa)
- RplQ, Ribosomal protein L17 (COG0203): AQ_RS00295 (WP_010879980.1, 118 aa)
- RplR, Ribosomal protein L18 (COG0256): AQ_RS06410 (WP_010881067.1, 124 aa)
- RplS, Ribosomal protein L19 (COG0335): AQ_RS07655 (WP_010881272.1, 154 aa)
- RplT, Ribosomal protein L20 (COG0292): AQ_RS03760 (WP_010880587.1, 118 aa)
- RplU, Ribosomal protein L21 (COG0261): AQ_RS06390 (WP_010881063.1, 98 aa)
- RplV, Ribosomal protein L22 (COG0091): aq_016a (WP_010879932.1, 98 aa)
- RplW, Ribosomal protein L23 (COG0089): AQ_RS00030 (WP_010879929.1, 103 aa)
- RplX, Ribosomal protein L24 (COG0198): AQ_RS06435 (WP_010881072.1, 132 aa)
- RplY, Ribosomal protein L25 (general stress protein Ctc) (COG1825): AQ_RS01400 (WP_010880176.1, 151 aa), AQ_RS01405 (WP_164930588.1, 72 aa)
- RpmA, Ribosomal protein L27 (COG0211): AQ_RS06950 (WP_010881153.1, 98 aa)
- RpmB, Ribosomal protein L28 (COG0227): AQ_RS00345 (WP_010879990.1, 69 aa)
- RpmC, Ribosomal protein L29 (COG0255): AQ_RS00060 (WP_010879935.1, 73 aa)
- RpmD, Ribosomal protein L30/L7E (COG1841): aq_1644 (WP_010881065.1, 125 aa)
- RpmE, Ribosomal protein L31 (COG0254): AQ_RS03425 (WP_010880531.1, 68 aa)
- RpmF, Ribosomal protein L32 (COG0333): AQ_RS04315 (WP_010880688.1, 63 aa)
- RpmG, Ribosomal protein L33 (COG0267): AQ_RS07590 (WP_010881260.1, 50 aa)
- RpmH, Ribosomal protein L34 (COG0230): AQ_RS00740 (WP_010880061.1, 47 aa)
- RpmI, Ribosomal protein L35 (COG0291): AQ_RS03120 (WP_010880481.1, 67 aa)
- RpmJ, Ribosomal protein L36 (COG0257): aq_075 (WP_010879985.1, 49 aa)
